Heme A biosynthesis in Rhodovastum atsumiense

Class: Porphyrin-containing compound metabolism. Proteins placed by automatic annotation (unreviewed entries).

Sub-pathway: heme A from heme O
Step 1 of 1: heme a synthase (EC 1.17.99.9). Genes: ctaA (F1189_26710, A0A5M6IN00)
  Fe(II)-heme o + 2 A + H2O = Fe(II)-heme a + 2 AH2 [RHEA:63388]
